Oxidoreductases: acting on the CH-CH group of donors (EC 1.3) in the metabolic network seed_Seed224308_1 of Bacillus subtilis (strain 168)

- 4-methyl-trans-hex-2-enoyl-ACP:NADP+ oxidoreductase (A-specific) (rxn05362): NADPH + 4-methyl-trans-hex-2-enoyl-ACP => NADP(+) + 4-methyl-hexanoyl-ACP [cytoplasm]. Genes: peg.864. EC 1.3.1.0
- 6-methyl-trans-oct-2-enoyl-ACP:NADP+ oxidoreductase (A-specific) (rxn05366): NADPH + 6-methyl-trans-oct-2-enoyl-ACP => NADP(+) + 6-methyl-octanoyl-ACP [cytoplasm]. Genes: peg.864. EC 1.3.1.0
- 8-methyl-trans-dec-2-enoyl-ACP:NADP+ oxidoreductase (A-specific) (rxn05370): NADPH + 8-methyl-trans-dec-2-enoyl-ACP => NADP(+) + 8-methyl-decanoyl-ACP [cytoplasm]. Genes: peg.864. EC 1.3.1.0
- 10-methyl-trans-dodec-2-enoyl-ACP:NADP+ oxidoreductase (A-specific) (rxn05374): NADPH + 10-methyl-trans-dodec-2-enoyl-ACP => NADP(+) + 10-methyl-dodecanoyl-ACP [cytoplasm]. Genes: peg.864. EC 1.3.1.0
- 12-methyl-trans-tetra-dec-2-enoyl-ACP:NADP+ oxidoreductase (A-specific) (rxn05378): NADPH + 12-methyl-trans-tetra-dec-2-enoyl-ACP => NADP(+) + 12-methyl-tetra-decanoyl-ACP [cytoplasm]. Genes: peg.864. EC 1.3.1.0
- 14-methyl-trans-hexa-dec-2-enoyl-ACP:NADP+ oxidoreductase (A-specific) (rxn05382): NADPH + 14-methyl-trans-hexa-dec-2-enoyl-ACP => NADP(+) + 14-methyl-hexa-decanoyl-ACP [cytoplasm]. Genes: peg.864. EC 1.3.1.0
- 5-methyl-trans-hex-2-enoyl-ACP:NADP+ oxidoreductase (A-specific) (rxn05387): NADPH + 5-methyl-trans-hex-2-enoyl-ACP => NADP(+) + 5-methyl-hexanoyl-ACP [cytoplasm]. Genes: peg.864. EC 1.3.1.0
- 7-methyl-trans-oct-2-enoyl-ACP:NADP+ oxidoreductase (A-specific) (rxn05391): NADPH + 7-methyl-trans-oct-2-enoyl-ACP => NADP(+) + 7-methyl-octanoyl-ACP [cytoplasm]. Genes: peg.864. EC 1.3.1.0
- 9-methyl-trans-dec-2-enoyl-ACP:NADP+ oxidoreductase (A-specific) (rxn05395): NADPH + 9-methyl-trans-dec-2-enoyl-ACP => NADP(+) + 9-methyl-decanoyl-ACP [cytoplasm]. Genes: peg.864. EC 1.3.1.0
- 11-methyl-trans-dodec-2-enoyl-ACP:NADP+ oxidoreductase (A-specific) (rxn05399): NADPH + 11-methyl-trans-dodec-2-enoyl-ACP => NADP(+) + 11-methyl-dodecanoyl-ACP [cytoplasm]. Genes: peg.864. EC 1.3.1.0
- 13-methyl-trans-tetra-dec-2-enoyl-ACP:NADP+ oxidoreductase (A-specific) (rxn05403): NADPH + 13-methyl-trans-tetra-dec-2-enoyl-ACP => NADP(+) + 13-methyl-tetra-decanoyl-ACP [cytoplasm]. Genes: peg.864. EC 1.3.1.0
- 15-methyl-trans-hexa-dec-2-enoyl-ACP:NADP+ oxidoreductase (A-specific) (rxn05407): NADPH + 15-methyl-trans-hexa-dec-2-enoyl-ACP => NADP(+) + 15-methyl-hexa-decanoyl-ACP [cytoplasm]. Genes: peg.864. EC 1.3.1.0
- 4-methyl-trans-pent-2-enoyl-ACP:NADP+ oxidoreductase (A-specific) (rxn05412): NADPH + 4-methyl-trans-pent-2-enoyl-ACP => NADP(+) + 4-methyl-pentanoyl-ACP [cytoplasm]. Genes: peg.864. EC 1.3.1.0
- 6-methyl-trans-hept-2-enoyl-ACP:NADP+ oxidoreductase (A-specific) (rxn05416): NADPH + 6-methyl-trans-hept-2-enoyl-ACP => NADP(+) + 6-methyl-heptanoyl-ACP [cytoplasm]. Genes: peg.864. EC 1.3.1.0
- 8-methyl-trans-non-2-enoyl-ACP:NADP+ oxidoreductase (A-specific) (rxn05420): NADPH + 8-methyl-trans-non-2-enoyl-ACP => NADP(+) + 8-methyl-nonanoyl-ACP [cytoplasm]. Genes: peg.864. EC 1.3.1.0
- 10-methyl-trans-undec-2-enoyl-ACP:NADP+ oxidoreductase (A-specific) (rxn05424): NADPH + 10-methyl-trans-undec-2-enoyl-ACP => NADP(+) + 10-methyl-undecanoyl-ACP [cytoplasm]. Genes: peg.864. EC 1.3.1.0
- 12-methyl-trans-tridec-2-enoyl-ACP:NADP+ oxidoreductase (A-specific) (rxn05428): NADPH + 12-methyl-trans-tridec-2-enoyl-ACP => NADP(+) + 12-methyl-tridecanoyl-ACP [cytoplasm]. Genes: peg.864. EC 1.3.1.0
- 14-methyl-trans-pentadec-2-enoyl-ACP:NADP+ oxidoreductase (A-specific) (rxn05432): NADPH + 14-methyl-trans-pentadec-2-enoyl-ACP => NADP(+) + 14-methyl-pentadecanoyl-ACP [cytoplasm]. Genes: peg.864. EC 1.3.1.0
- 4-methyl-trans-hex-2-enoyl-ACP:NAD+ oxidoreductase (A-specific) (rxn05433): NADH + 4-methyl-trans-hex-2-enoyl-ACP => NAD(+) + 4-methyl-hexanoyl-ACP [cytoplasm]. Genes: peg.1173. EC 1.3.1.0
- 6-methyl-trans-oct-2-enoyl-ACP:NAD+ oxidoreductase (A-specific) (rxn05434): NADH + 6-methyl-trans-oct-2-enoyl-ACP => NAD(+) + 6-methyl-octanoyl-ACP [cytoplasm]. Genes: peg.1173. EC 1.3.1.0
- 8-methyl-trans-dec-2-enoyl-ACP:NAD+ oxidoreductase (A-specific) (rxn05435): NADH + 8-methyl-trans-dec-2-enoyl-ACP => NAD(+) + 8-methyl-decanoyl-ACP [cytoplasm]. Genes: peg.1173. EC 1.3.1.0
- 10-methyl-trans-dodec-2-enoyl-ACP:NAD+ oxidoreductase (A-specific) (rxn05436): NADH + 10-methyl-trans-dodec-2-enoyl-ACP => NAD(+) + 10-methyl-dodecanoyl-ACP [cytoplasm]. Genes: peg.1173. EC 1.3.1.0
- 12-methyl-trans-tetra-dec-2-enoyl-ACP:NAD+ oxidoreductase (A-specific) (rxn05437): NADH + 12-methyl-trans-tetra-dec-2-enoyl-ACP => NAD(+) + 12-methyl-tetra-decanoyl-ACP [cytoplasm]. Genes: peg.1173. EC 1.3.1.0
- 14-methyl-trans-hexa-dec-2-enoyl-ACP:NAD+ oxidoreductase (A-specific) (rxn05438): NADH + 14-methyl-trans-hexa-dec-2-enoyl-ACP => NAD(+) + 14-methyl-hexa-decanoyl-ACP [cytoplasm]. Genes: peg.1173. EC 1.3.1.0
- 5-methyl-trans-hex-2-enoyl-ACP:NAD+ oxidoreductase (A-specific) (rxn05439): NADH + 5-methyl-trans-hex-2-enoyl-ACP => NAD(+) + 5-methyl-hexanoyl-ACP [cytoplasm]. Genes: peg.1173. EC 1.3.1.0
- 7-methyl-trans-oct-2-enoyl-ACP:NAD+ oxidoreductase (A-specific) (rxn05440): NADH + 7-methyl-trans-oct-2-enoyl-ACP => NAD(+) + 7-methyl-octanoyl-ACP [cytoplasm]. Genes: peg.1173. EC 1.3.1.0
- 9-methyl-trans-dec-2-enoyl-ACP:NAD+ oxidoreductase (A-specific) (rxn05441): NADH + 9-methyl-trans-dec-2-enoyl-ACP => NAD(+) + 9-methyl-decanoyl-ACP [cytoplasm]. Genes: peg.1173. EC 1.3.1.0
- 11-methyl-trans-dodec-2-enoyl-ACP:NAD+ oxidoreductase (A-specific) (rxn05442): NADH + 11-methyl-trans-dodec-2-enoyl-ACP => NAD(+) + 11-methyl-dodecanoyl-ACP [cytoplasm]. Genes: peg.1173. EC 1.3.1.0
- 13-methyl-trans-tetra-dec-2-enoyl-ACP:NAD+ oxidoreductase (A-specific) (rxn05443): NADH + 13-methyl-trans-tetra-dec-2-enoyl-ACP => NAD(+) + 13-methyl-tetra-decanoyl-ACP [cytoplasm]. Genes: peg.1173. EC 1.3.1.0
- 15-methyl-trans-hexa-dec-2-enoyl-ACP:NAD+ oxidoreductase (A-specific) (rxn05444): NADH + 15-methyl-trans-hexa-dec-2-enoyl-ACP => NAD(+) + 15-methyl-hexa-decanoyl-ACP [cytoplasm]. Genes: peg.1173. EC 1.3.1.0
- 4-methyl-trans-pent-2-enoyl-ACP:NAD+ oxidoreductase (A-specific) (rxn05445): NADH + 4-methyl-trans-pent-2-enoyl-ACP => NAD(+) + 4-methyl-pentanoyl-ACP [cytoplasm]. Genes: peg.1173. EC 1.3.1.0
- 6-methyl-trans-hept-2-enoyl-ACP:NAD+ oxidoreductase (A-specific) (rxn05446): NADH + 6-methyl-trans-hept-2-enoyl-ACP => NAD(+) + 6-methyl-heptanoyl-ACP [cytoplasm]. Genes: peg.1173. EC 1.3.1.0
- 8-methyl-trans-non-2-enoyl-ACP:NAD+ oxidoreductase (A-specific) (rxn05447): NADH + 8-methyl-trans-non-2-enoyl-ACP => NAD(+) + 8-methyl-nonanoyl-ACP [cytoplasm]. Genes: peg.1173. EC 1.3.1.0
- 10-methyl-trans-undec-2-enoyl-ACP:NAD+ oxidoreductase (A-specific) (rxn05448): NADH + 10-methyl-trans-undec-2-enoyl-ACP => NAD(+) + 10-methyl-undecanoyl-ACP [cytoplasm]. Genes: peg.1173. EC 1.3.1.0
- 12-methyl-trans-tridec-2-enoyl-ACP:NAD+ oxidoreductase (A-specific) (rxn05449): NADH + 12-methyl-trans-tridec-2-enoyl-ACP => NAD(+) + 12-methyl-tridecanoyl-ACP [cytoplasm]. Genes: peg.1173. EC 1.3.1.0
- 14-methyl-trans-pentadec-2-enoyl-ACP:NAD+ oxidoreductase (A-specific) (rxn05450): NADH + 14-methyl-trans-pentadec-2-enoyl-ACP => NAD(+) + 14-methyl-pentadecanoyl-ACP [cytoplasm]. Genes: peg.1173. EC 1.3.1.0
- Octodecanoyl-ACP:NADP+ oxidoreductase (A-specific) (rxn05463): NADPH + trans-Octodec-2-enoyl-ACP => NADP(+) + Octodecanoyl-ACP [cytoplasm]. Genes: peg.864. EC 1.3.1.0
- trans-Octodec-2-enoyl-ACP:NAD+ oxidoreductase (A-specific) (rxn05464): NADH + trans-Octodec-2-enoyl-ACP => NAD(+) + Octodecanoyl-ACP [cytoplasm]. Genes: peg.1173. EC 1.3.1.0
- Prephenate:NAD+ oxidoreductase(decarboxylating) (rxn01268): NAD(+) + prephenate => NADH + CO2 + 3-(4-hydroxyphenyl)pyruvate [cytoplasm]. Genes: peg.2265. EC 1.3.1.12
- Prephenate:NADP+ oxidoreductase(decarboxylating) (rxn01269): NADP(+) + prephenate => NADPH + CO2 + 3-(4-hydroxyphenyl)pyruvate [cytoplasm]. Genes: peg.2265. EC 1.3.1.13
- Butyryl-[acyl-carrier protein]:malonyl-CoA C-acyltransferase(decarboxylating, oxoacyl- and enoyl-reducing) (rxn05322): NADH + trans-but-2-enoyl-[acp] => NAD(+) + Butyryl-ACP [cytoplasm]. Genes: peg.1173. EC 1.3.1.9, 2.3.1.86
- Butyryl-[acyl-carrier protein]:malonyl-CoA C-acyltransferase(decarboxylating, oxoacyl- and enoyl-reducing and thioester-hydrolysing) (rxn05353): NADPH + trans-but-2-enoyl-[acp] => NADP(+) + Butyryl-ACP [cytoplasm]. Genes: peg.864. EC 1.3.1.10
- Dodecanoyl-[acyl-carrier protein]:malonyl-CoA C-acyltransferase(decarboxylating, oxoacyl- and enoyl-reducing) (rxn05324): NADH + trans-Dodec-2-enoyl-[acp] => NAD(+) + Dodecanoyl-ACP [cytoplasm]. Genes: peg.1173. EC 1.3.1.9, 2.3.1.86
- Dodecanoyl-[acyl-carrier protein]: malonyl-CoA C-acyltransferase(decarboxylating, oxoacyl- and enoyl-reducing and thioester-hydrolysing) (rxn05355): NADPH + trans-Dodec-2-enoyl-[acp] => NADP(+) + Dodecanoyl-ACP [cytoplasm]. Genes: peg.864. EC 1.3.1.10, 1.3.1.39, 2.3.1.85, 2.3.1.86
- Hexanoyl-[acyl-carrier protein]:malonyl-CoA C-acyltransferase(decarboxylating, oxoacyl- and enoyl-reducing) (rxn05326): NADH + (2E)-Hexenoyl-[acp] => NAD(+) + Hexanoyl-ACP [cytoplasm]. Genes: peg.1173. EC 1.3.1.9, 2.3.1.86
- Hexanoyl-[acyl-carrier protein]:oxoacyl- and enoyl-reducing and thioester-hydrolysing) (rxn05357): NADPH + (2E)-Hexenoyl-[acp] => NADP(+) + Hexanoyl-ACP [cytoplasm]. Genes: peg.864. EC 1.3.1.10, 1.3.1.39, 2.3.1.85
- Octanoyl-[acyl-carrier protein]:malonyl-CoA C-acyltransferase(decarboxylating, oxoacyl- and enoyl-reducing) (rxn05325): NADH + (2E)-Octenoyl-[acp] => NAD(+) + Octanoyl-ACP [cytoplasm]. Genes: peg.1173. EC 1.3.1.9, 2.3.1.86
- Octanoyl-[acyl-carrier protein]:malonyl-CoA C-acyltransferase(decarboxylating, oxoacyl- and enoyl-reducing and thioester-hydrolysing) (rxn05352): NADPH + (2E)-Octenoyl-[acp] => NADP(+) + Octanoyl-ACP [cytoplasm]. Genes: peg.864. EC 1.3.1.10, 1.3.1.39, 2.3.1.85
- Decanoyl-[acyl-carrier protein]:malonyl-CoA C-acyltransferase(decarboxylating, oxoacyl- and enoyl-reducing) (rxn05327): NADH + trans-Dec-2-enoyl-[acp] => NAD(+) + Decanoyl-ACP [cytoplasm]. Genes: peg.1173. EC 1.3.1.9, 2.3.1.86
- Decanoyl-[acyl-carrier protein]:malonyl-CoA C-acyltransferase(decarboxylating, oxoacyl- and enoyl-reducing and thioester-hydrolysing) (rxn05356): NADPH + trans-Dec-2-enoyl-[acp] => NADP(+) + Decanoyl-ACP [cytoplasm]. Genes: peg.864. EC 1.3.1.10, 2.3.1.85
- Tetradecanoyl-[acyl-carrier protein]:malonyl-CoA C-acyltransferase(decarboxylating, oxoacyl- and enoyl-reducing) (rxn05323): NADH + (2E)-Tetradecenoyl-[acp] => NAD(+) + myristoyl-[acyl-carrier protein] [cytoplasm]. Genes: peg.1173. EC 1.3.1.9, 2.3.1.86
- Tetradecanoyl-[acyl-carrier protein]:malonyl-CoA C-acyltransferase(decarboxylating, oxoacyl- and enoyl-reducing and thioester-hydrolysing) (rxn05351): NADPH + (2E)-Tetradecenoyl-[acp] => NADP(+) + myristoyl-[acyl-carrier protein] [cytoplasm]. Genes: peg.864. EC 1.3.1.10, 2.3.1.85
- Hexadecanoyl-[acyl-carrier protein]:malonyl-CoA C-acyltransferase(decarboxylating, oxoacyl- and enoyl-reducing) (rxn05328): NADH + trans-Hexadec-2-enoyl-[acp] => NAD(+) + palmitoyl-[acyl-carrier protein] [cytoplasm]. Genes: peg.1173. EC 1.3.1.9
- Hexadecanoyl-[acyl-carrier protein:malonyl-CoA C-acyltransferase(decarboxylating, oxoacyl- and enoyl-reducing and thioester-hydrolysing) (rxn05354): NADPH + trans-Hexadec-2-enoyl-[acp] => NADP(+) + palmitoyl-[acyl-carrier protein] [cytoplasm]. Genes: peg.864. EC 1.3.1.10, 1.3.1.104, 1.3.1.39, 2.3.1.85
- trans-2-hexenoyl-CoA  reductase (NAD+) (rxn10010): (2E)-hexenoyl-CoA + NADH + H(+) => hexanoyl-CoA + NAD(+) [cytoplasm]. Genes: peg.452 or peg.3287 or peg.3724. EC 1.3.1.44
- UDP-N-acetylmuramate:NADP+ oxidoreductase (rxn02285): NADPH + H(+) + UDP-N-acetyl-3-O-(1-carboxyvinyl)-alpha-D-glucosamine => UDP-N-acetyl-alpha-D-muramate + NADP(+) [cytoplasm]. Genes: peg.1525. EC 1.3.1.98
- acyl-CoA dehydrogenase (octanoyl-CoA) (rxn10011): (2E)-octenoyl-CoA + NADH + H(+) => octanoyl-CoA + NAD(+) [cytoplasm]. Genes: peg.452 or peg.3287 or peg.3724. EC 1.3.99.3
- acyl-CoA dehydrogenase (dodecanoyl-CoA) (rxn10013): (2E)-dodecenoyl-CoA + NADH + H(+) => dodecanoyl-CoA + NAD(+) [cytoplasm]. Genes: peg.452 or peg.3287 or peg.3724. EC 1.3.1.9
- acyl-CoA dehydrogenase (tetradecanoyl-CoA) (rxn10014): (2E)-tetradecenoyl-CoA + NADH + H(+) => tetradecanoyl-CoA + NAD(+) [cytoplasm]. Genes: peg.452 or peg.3287 or peg.3724. EC 1.3.99.3
- acyl-CoA dehydrogenase (hexadecanoyl-CoA) (rxn05732): (2E)-hexadecenoyl-CoA + NADH + H(+) => hexadecanoyl-CoA + NAD(+) [cytoplasm]. Genes: peg.452 or peg.3287 or peg.3724. EC 1.3.1.38
- (S)-2-methylbutanoyl-CoA:oxygen 2,3-oxidoreductase (rxn02268): 2 (2S)-2-methylbutanoyl-CoA + O2 => 2 (2E)-2-methylbut-2-enoyl-CoA + 2 H2O [cytoplasm]. Genes: peg.2419 or peg.452 or peg.3287 or peg.3724. EC 1.3.99.2
- 2-Methylpropanoyl-CoA:oxygen 2,3-oxidoreductase (rxn01923): 2 2-methylpropanoyl-CoA + O2 => 2 2-methylpropenoyl-CoA + 2 H2O [cytoplasm]. Genes: peg.2419. EC 1.3.99.2
- coproporphyrinogen-III:S-adenosyl-L-methionine oxidoreductase(decarboxylating) (rxn04704): 2 5'-deoxyadenosine + 2 CO2 + protoporphyrinogen IX + 2 L-methionine <=> 2 S-adenosyl-L-methionine + coproporphyrinogen III [cytoplasm]. Genes: peg.984. EC 1.3.98.3
- 2,3-dihydro-2,3-dihydroxybenzoate:NAD+ oxidoreductase (rxn01094): (2S,3S)-2,3-dihydroxy-2,3-dihydrobenzoate + NAD(+) <=> NADH + H(+) + 2,3-dihydroxybenzoate [cytoplasm]. Genes: peg.3206. EC 1.3.1.28
- 3-methylbutanoyl-CoA:(acceptor) 2,3-oxidoreductase (rxn02866): 3-methylbut-2-enoyl-CoA + FADH2 + 2 H(+) <=> 3-methylbutanoyl-CoA + FAD [cytoplasm]. Genes: peg.1830. EC 1.3.8.4
- Succinate:(acceptor) oxidoreductase (rxn00288): FADH2 + 2 H(+) + fumarate <=> FAD + succinate [cytoplasm]. Genes: peg.2846 and peg.2847 and peg.2848. EC 1.3.5.1
- protoporphyrinogen-IX:oxygen oxidoreductase (rxn02304): 2 Protoporphyrin + 6 H2O <=> 2 protoporphyrinogen IX + 3 O2 [cytoplasm]. Genes: peg.1014. EC 1.3.3.4
- S-Adenosyl-L-methionine:uroporphyrin-III C-methyltransferase (rxn02774): NADH + H(+) + sirohydrochlorin <=> NAD(+) + Precorrin 2 [cytoplasm]. Genes: (peg.1563 and peg.1565) or peg.329. EC 1.3.1.76
- Butanoyl-CoA:(acceptor) 2,3-oxidoreductase (rxn00868): NADH + (2E)-butenoyl-CoA + H(+) => butanoyl-CoA + NAD(+) [cytoplasm]. Genes: peg.2419 or peg.452 or peg.3287 or peg.3724. EC 1.3.1.44, 1.3.1.9
- (S)-dihydroorotate:quinone oxidoreductase (rxn08335): ubiquinone-8 + (S)-dihydroorotate => ubiquinol-8 + orotate [cytoplasm]. Genes: peg.1555 and peg.1556. EC 1.3.5.2
- fumarate reductase complex (i.e. FRD, involved in anaerobic respiration, repressed in aerobic respiration) (rxn09272): ubiquinol-8 + fumarate <=> ubiquinone-8 + succinate [cytoplasm]. Genes: peg.2846 and peg.2847 and peg.2848. EC 1.3.5.1
- Butanoyl-CoA:oxygen 2-oxidoreductase (rxn00872): butanoyl-CoA + FAD <=> FADH2 + (2E)-butenoyl-CoA + 2 H(+) [cytoplasm]. Genes: peg.1830. EC 1.3.8.7, 1.3.8.1
- dihydroorotic acid (menaquinone-8) (rxn08336): (S)-dihydroorotate + menaquinone-8 => menaquinol-8 + orotate [cytoplasm]. Genes: peg.1555 and peg.1556. EC 1.3.3.1
- fumarate reductase (rxn08527): menaquinol-8 + fumarate <=> menaquinone-8 + succinate [cytoplasm]. Genes: peg.2846 and peg.2847 and peg.2848. EC 1.3.99.1
- Coproporphyrinogen:oxygen oxidoreductase(decarboxylating) (rxn02303): 2 CO2 + protoporphyrinogen IX + 2 H2O <=> 2 H(+) + O2 + coproporphyrinogen III [cytoplasm]. Genes: peg.2553. EC 1.3.3.3
- (S)-dihydroorotate:fumarate oxidoreductase (rxn01360): (S)-dihydroorotate + O2 => orotate + H2O2 [cytoplasm]. Genes: peg.1555 and peg.1556. EC 1.3.98.1
- fumarate reductase (rxn08528): 2-demethylmenaquinone-8 + succinate <=> 2-demethylmenaquinol-8 + fumarate [cytoplasm]. Genes: peg.2846 and peg.2847 and peg.2848. EC 1.3.99.1
